MapMan bin: Carbohydrate metabolism > sucrose metabolism > degradation > hexokinase
Species: Gossypium hirsutum
Database: MapMan bin assignment (PLAZA 5.0)
Identifier: 3.1.4.3
Parent bin: Carbohydrate metabolism > sucrose metabolism > degradation

Genes assigned to this bin (16):
Gohir.A10G065100, Gohir.A06G004500, Gohir.A13G196400, Gohir.A05G129500, Gohir.A09G081100, Gohir.D10G066600, Gohir.D09G081200, Gohir.A06G067400, Gohir.D13G220900, Gohir.D05G134100, Gohir.D06G066000, Gohir.A11G049500, Gohir.D13G201600, Gohir.A13G217300, Gohir.D11G053000, Gohir.D06G000300
